Nfkbia
Organism: Mus musculus (translated from human by orthology)
Modification: phosphorylation
Evidence: text mining, prediction, high-throughput screens or automatic expansion of pathway diagrams; not curated as such by hand; the effect may be indirect
Protein name: NF-kappa-B inhibitor alpha

Proteins and sites reported downstream:
Chuk: Ser176 [REACH; PMID 28621313]; Ser180 [REACH; PMID 28621313]
Lrrk2: Ser910 [Sparser; PMID 28443359]; Ser935 [Sparser; PMID 28443359]
Nfkbia: Ser32 [REACH, RLIMS-P, Sparser; PMID 12054687, 12890450, 12914794, 14597166, 21170083, 23123196, 23437404, 26792984, 28139747, 8601309]; Ser36 [REACH, Sparser; PMID 21170083, 23437404, 28139747, 8601309]
Rela: Ser276 [REACH, RLIMS-P; PMID 23118497, 28367075]; Ser534 [REACH, RLIMS-P; PMID 23118497, 25821841]; Ser538 [REACH, RLIMS-P; PMID 23118497, 25821841]